# Acarbose and validamycin biosynthesis - Yoonia algicola
KEGG pathway yag00525
Organism: Yoonia algicola (Prokaryotes > Bacteria > Alphaproteobacteria > Yoonia)
Projected from a reference pathway through KEGG orthologs, so not all of it need apply to this organism.
Only part of this genome's gene assignments is listed here.
Class: Metabolism > Biosynthesis of other secondary metabolites

Reactions:
D-Glucose 1-phosphate => dTDP-glucose. dTTP + D-Glucose 1-phosphate <=> Diphosphate + dTDP-glucose (R02328, EC 2.7.7.24). Catalysed by glucose-1-phosphate thymidylyltransferase: rfbA (AABB28_15605).
dTDP-glucose => dTDP-4-oxo-6-deoxy-D-glucose. dTDP-glucose <=> dTDP-4-oxo-6-deoxy-D-glucose + H2O (R06513, EC 4.2.1.46). Catalysed by dTDP-glucose 4,6-dehydratase: rfbB (AABB28_15595).
